Organism: Hordeum vulgare
Source: MapMan bin assignment (PLAZA 5.0)

Genes assigned to this bin (1):
- Horvu_MOREX_2H01G737800

MapMan bin: RNA biosynthesis > RNA polymerase II-dependent transcription > transcription initiation > TFIIh basal transcription factor complex > core module > component TFB2
Identifier: 15.3.3.5.1.5
Parent bin: RNA biosynthesis > RNA polymerase II-dependent transcription > transcription initiation > TFIIh basal transcription factor complex > core module
